Mycolic acid biosynthesis - Candidatus Dehalogenimonas loeffleri
KEGG pathway dlf00074
Organism: Candidatus Dehalogenimonas loeffleri (Prokaryotes > Bacteria > Chloroflexota > Dehalogenimonas)
The steps and any description are KEGG's general ones. This genome's genes are matched to them by orthology.
Only part of this genome's gene assignments is listed here.
Class: Metabolism > Lipid metabolism

[Reactions]
* Malonyl-CoA + Acyl-carrier protein => Malonyl-[acyl-carrier protein]. Malonyl-CoA + Acyl-carrier protein <=> CoA + Malonyl-[acyl-carrier protein] (R01626, EC 2.3.1.39). Catalysed by [acyl-carrier-protein] S-malonyltransferase: fabD (V8247_06130).
* Apo-[acyl-carrier protein] => Acyl-carrier protein. CoA + Apo-[acyl-carrier protein] <=> Adenosine 3',5'-bisphosphate + Acyl-carrier protein (R01625, EC 2.7.8.7). Catalysed by holo-[acyl-carrier protein] synthase: acpS (V8247_05795).
